# Two-component system - Shewanella avicenniae
KEGG pathway savi02020
Organism: Shewanella avicenniae (Prokaryotes > Bacteria > other Gammaproteobacteria > Shewanella)
Genes are placed on KEGG's reference pathway by orthology. The organism may not use every step.
Only part of this genome's gene assignments is listed here.
Class: Environmental Information Processing > Signal transduction

[Interactions and regulation (reference wiring, genes placed by orthology)]
Orthophosphate is linked to phoR (relation type not given).
phoR activates phoB by phosphorylation.
phoB induces expression of JYB87_15455 [ALP]/JYB87_15860 [ALP].
Nitrate/Nitrite is linked to narQ (relation type not given).
Potassium cation is linked to envZ (relation type not given).
envZ activates ompR by phosphorylation.
csrA induces expression of barA.
barA activates uvrY by phosphorylation.
Nitrogen is linked to glnL (relation type not given).
glnL activates glnG by phosphorylation.
glnG induces expression of glnA/JYB87_00865 [glnA].
JYB87_03930 [mcp] group (JYB87_03930 [mcp], JYB87_04020 [mcp], JYB87_14970 [mcp], JYB87_16035 [mcp]) activates cheY, JYB87_13225 [cheB] and JYB87_12355 [cheV] by phosphorylation.
JYB87_13225 [cheB] inhibits JYB87_03930 [mcp] group by demethylation.
JYB87_15915 [cheR] activates JYB87_03930 [mcp] group by methylation.
Pyruvate activates JYB87_06495 [btsS].
JYB87_06495 [btsS] activates yehT by phosphorylation.

[Genes]
JYB87_15135: NAD-dependent malic enzyme [K00027; EC 1.1.1.38]
frdA (JYB87_14765): fumarate reductase (quinol) flavoprotein subunit [K00244; EC 1.3.5.1]
JYB87_14760: succinate dehydrogenase/fumarate reductase iron-sulfur subunit [K00245; EC 1.3.5.1]
frdC (JYB87_14755): fumarate reductase subunit FrdC [K00246]
frdD (JYB87_14750): fumarate reductase subunit FrdD [K00247]
petA (JYB87_03545): ubiquinol-cytochrome c reductase iron-sulfur subunit [K00411; EC 7.1.1.8]
cydX (JYB87_06410): cytochrome bd-I ubiquinol oxidase subunit X [K00424; EC 7.1.1.7]
cydB (JYB87_06405): cytochrome bd ubiquinol oxidase subunit II [K00426; EC 7.1.1.7]
JYB87_15915: methyltransferase domain-containing protein [K00575; EC 2.1.1.80]
JYB87_06855: acetyl-CoA C-acyltransferase [K00626; EC 2.3.1.9]
glnD (JYB87_12145): [protein-PII] uridylyltransferase [K00990; EC 2.7.7.59]
JYB87_15455: alkaline phosphatase [K01077; EC 3.1.3.1]
JYB87_15860: alkaline phosphatase [K01077; EC 3.1.3.1]
JYB87_11055: cellulase family glycosylhydrolase [K01179; EC 3.2.1.4]
JYB87_00865: hypothetical protein [K01915; EC 6.3.1.2]
glnA (JYB87_01200): glutamate--ammonia ligase [K01915; EC 6.3.1.2]
pstS (JYB87_10670): phosphate ABC transporter substrate-binding protein PstS [K02040]
dnaA (JYB87_00005): chromosomal replication initiator protein [K02313]
flgM (JYB87_13455): negative regulator of flagellin synthesis FlgM [K02398]
JYB87_13375: flagellin [K02406]
JYB87_13380: flagellin [K02406]
pomA (JYB87_05815): chemotaxis protein MotA [K02556]
nifA (JYB87_02800): Nif-specific regulatory protein [K02584]
JYB87_03930: methyl-accepting chemotaxis protein [K03406]
JYB87_04020: methyl-accepting chemotaxis protein [K03406]
JYB87_14970: methyl-accepting chemotaxis protein [K03406]
JYB87_16035: HAMP domain-containing protein [K03406]
JYB87_13225: chemotaxis response regulator protein-glutamate methylesterase [K03412; EC 3.1.1.61, 3.5.1.44]
cheY (JYB87_13240): chemotaxis response regulator CheY [K03413]
JYB87_12355: chemotaxis protein CheV [K03415]
csrA (JYB87_05960): carbon storage regulator [K03563]
cybH (JYB87_09500): Ni/Fe-hydrogenase 1 B-type cytochrome subunit [K03620]
cybH (JYB87_09515): Ni/Fe-hydrogenase 1 B-type cytochrome subunit [K03620]
msrP (JYB87_09005): methionine sulfoxide reductase catalytic subunit [K07147; EC 1.8.-.-]
phoR (JYB87_12170): two-component system, OmpR family, phosphate regulon sensor histidine kinase PhoR [K07636; EC 2.7.13.3]
envZ (JYB87_00515): two-component system, OmpR family, osmolarity sensor histidine kinase EnvZ [K07638; EC 2.7.13.3]
phoB (JYB87_12175): two-component system, OmpR family, phosphate regulon response regulator PhoB [K07657]
ompR (JYB87_00510): two-component system, OmpR family, phosphate regulon response regulator OmpR [K07659]
narQ (JYB87_04060): two-component system, NarL family, nitrate/nitrite sensor histidine kinase NarQ [K07674; EC 2.7.13.3]
barA (JYB87_05870): two-component system, NarL family, sensor histidine kinase BarA [K07678; EC 2.7.13.3]
uvrY (JYB87_08260): two-component system, NarL family, invasion response regulator UvrY [K07689]
glnL (JYB87_01180): two-component system, NtrC family, nitrogen regulation sensor histidine kinase GlnL [K07708; EC 2.7.13.3]
glnG (JYB87_01175): two-component system, NtrC family, nitrogen regulation response regulator GlnG [K07712]
arcA (JYB87_15405): two-component system, OmpR family, aerobic respiration control protein ArcA [K07773]
crp (JYB87_03655): CRP/FNR family transcriptional regulator, cyclic AMP receptor protein [K10914]
JYB87_12440: TRAP transporter substrate-binding protein [K11688]
JYB87_12445: TRAP transporter small permease [K11689]
msrQ (JYB87_09000): methionine sulfoxide reductase heme-binding subunit [K17247]
JYB87_06495: sensor histidine kinase [K27882; EC 2.7.13.3]
yehT (JYB87_06490): two-component system, LytTR family, low-concentration pyruvate response regulator [K27883]
